Parageobacillus thermoglucosidasius 23.6

Carbohydrate-active enzymes of this genome, by CAZy family (locus or protein name [GenBank protein]).
Taxonomy ID: 1426
Lineage: cellular organisms; Bacteria; Bacillati; Bacillota; Bacilli; Caryophanales; Anoxybacillaceae; Parageobacillus
Glycoside Hydrolases (GH) in 29 proteins; GlycosylTransferases (GT) in 29 proteins; Polysaccharide Lyases (PL) in 1 proteins; Carbohydrate Esterases (CE) in 6 proteins; Carbohydrate-Binding Modules (CBM) in 14 proteins

GH1 (1): IMI45_08875 [UOE77856.1]
GH2 (1): IMI45_01035 [UOE76550.1]
GH3 (2): IMI45_07655 (NagZ) [UOE77662.1]; IMI45_07715 (BglX) [UOE77670.1]
GH4 (2): IMI45_02565 [UOE76794.1]; IMI45_02105 [UOE76713.1]
GH13 (6): IMI45_04995 [UOE77208.1]; IMI45_07725 [UOE77672.1]; IMI45_01075 [UOE76556.1]; IMI45_03610 [UOE76961.1]; IMI45_03215 [UOE76889.1]; IMI45_09725 (TreC) [UOE74677.1]
GH23 (2): IMI45_04465 [UOE77118.1]; IMI45_20235 [UOE78428.1]
GH32 (1): IMI45_00360 [UOE76427.1]
GH36 (1): IMI45_12395 [UOE75129.1]
GH38 (3): IMI45_08045 (MngB) [UOE77718.1]; IMI45_09940 [UOE74713.1]; IMI45_01070 [UOE76555.1]
GH73 (1): IMI45_17805 [UOE76092.1]
GH94 (1): IMI45_07720 [UOE77671.1]
GH130 (1): IMI45_01015 [UOE76546.1]
GH170 (1): IMI45_08385 [UOE77780.1]
GH171 (1): IMI45_07660 [UOE77663.1]
GH176 (1): IMI45_04975 [UOE77204.1]
GT2 (9): IMI45_00385 [UOE77984.1]; IMI45_17785 [UOE76089.1]; IMI45_14950 [UOE75596.1]; IMI45_01095 [UOE76558.1]; IMI45_17615 [UOE76060.1]; IMI45_17485 [UOE76035.1]; IMI45_17875 [UOE76105.1]; IMI45_12190 [UOE75100.1]; IMI45_11505 [UOE74983.1]
GT4 (5): IMI45_17765 [UOE78247.1]; IMI45_09660 [UOE74666.1]; IMI45_12540 (BshA) [UOE75155.1]; IMI45_09600 [UOE74655.1]; IMI45_00925 [UOE76530.1]
GT5 (1): IMI45_15585 (GlgA) [UOE75710.1]
GT8 (1): IMI45_02630 [UOE76806.1]
GT26 (1): IMI45_18000 [UOE76129.1]
GT28 (3): IMI45_08885 [UOE77858.1]; IMI45_01180 [UOE77996.1]; IMI45_01195 [UOE76573.1]
GT35 (1): IMI45_15590 [UOE75711.1]
GT51 (3): IMI45_12470 [UOE75142.1]; IMI45_15960 [UOE75784.1]; IMI45_00480 [UOE76449.1]
GT108 (1): IMI45_01040 [UOE76551.1]
GT119 (3): IMI45_05735 (SpovE) [UOE77338.1]; IMI45_05530 [UOE78061.1]; IMI45_04500 [UOE77124.1]
GTnc (1): IMI45_17595 (PseG) [UOE76056.1]
PLnc (1): IMI45_04785 [UOE78049.1]
CE4 (4): IMI45_06425 [UOE77457.1]; IMI45_18685 (PdaB) [UOE76227.1]; IMI45_01185 [UOE76571.1]; IMI45_02520 (PdaA) [UOE76786.1]
CE9 (1): IMI45_13005 (NagA) [UOE75239.1]
CE14 (1): IMI45_12545 (Bshb1) [UOE75156.1]
CBM48+GH13 (1): IMI45_15570 (GlgB) [UOE75707.1]
CBM50 (8): IMI45_06825 (YneA) [UOE77529.1]; IMI45_08190 [UOE77743.1]; IMI45_07025 [UOE77561.1]; IMI45_05190 [UOE77241.1]; IMI45_14750 (SpoviD) [UOE75559.1]; IMI45_14535 (SafA) [UOE75522.1]; IMI45_12870 [UOE75214.1]; IMI45_17240 [UOE75991.1]
CBM50+CBM50 (1): IMI45_10380 [UOE74786.1]
CBM50+CBM50+CBM50+GH18 (1): IMI45_13640 [UOE75355.1]
CBM50+CBM50+GH18 (1): IMI45_19450 [UOE76348.1]
CBM68+CBM48+GH13 (1): IMI45_15850 (PulA) [UOE75763.1]